Heme biosynthesis in Tabrizicola piscis K13M18

Genome GCF_003940805.1 (Alphaproteobacteria); 10 of 14 orthologous groups present.

- GlnS, Glutamyl-tRNA synthetase (COG0008; EC 6.1.1.17): EI545_RS01130 (WP_125323756.1, 310 aa), EI545_RS07300 (WP_125324858.1, 446 aa), EI545_RS18430 (WP_125326821.1, 473 aa)
- HemL, Glutamate-1-semialdehyde aminotransferase (COG0001; EC 5.4.3.8): EI545_RS14670 (WP_125326162.1, 460 aa), EI545_RS16105 (WP_125326407.1, 450 aa)
- HemB, Delta-aminolevulinic acid dehydratase (porphobilinogen synthase) (COG0113; EC 4.2.1.24): EI545_RS00250 (WP_125323562.1, 333 aa)
- HemC, Porphobilinogen deaminase (COG0181; EC 2.5.1.61): EI545_RS07860 (WP_125324960.1, 312 aa)
- HemD, Uroporphyrinogen-III synthase (COG1587; EC 4.2.1.75): EI545_RS11505 (WP_125325607.1, 243 aa)
- HemE, Uroporphyrinogen-III decarboxylase (COG0407; EC 4.1.1.37): EI545_RS07855 (WP_125324959.1, 342 aa)
- HemF, Coproporphyrinogen III oxidase, oxygen-dependent (COG0408; EC 1.3.3.3): EI545_RS08590 (WP_125325092.1, 286 aa)
- HemN, Coproporphyrinogen III oxidase, SAM-dependent (COG0635; EC 1.3.98.3): EI545_RS08685 (WP_125325109.1, 451 aa), EI545_RS10835 (WP_125325491.1, 390 aa)
- HemJ, Protoporphyrinogen oxidase HemJ (COG1981; EC 1.3.99.-): EI545_RS04275 (WP_125324324.1, 169 aa), EI545_RS10800 (WP_125325485.1, 150 aa)
- HemH, Protoheme ferro-lyase (ferrochelatase) (COG0276; EC 4.99.1.1): EI545_RS10630 (WP_245989946.1, 374 aa)
Not found in this genome: HemA (COG0373), FldA (COG0716), HemY (COG1232), CysG2 (COG1648)
